Organism: Arabidopsis thaliana
Source: MapMan bin assignment (MapMan store resource 532)

Genes assigned to this bin (10):
- OST1 (Protein kinase superfamily protein)
- SNRK2-8 (Protein kinase superfamily protein)
- SNRK2.1 (SNF1-related protein kinase 2.1)
- SNRK2.10 (SNF1-related protein kinase 2.10)
- SNRK2.2 (SNF1-related protein kinase 2.2)
- SNRK2.3 (sucrose nonfermenting 1(SNF1)-related protein kinase 2.3)
- SNRK2.4 (Protein kinase superfamily protein)
- SNRK2.5 (SNF1-related protein kinase 2.5)
- SNRK2.7 (SNF1-related protein kinase 2.7)
- SNRK2.9 (SNF1-related protein kinase 2.9)

MapMan bin: Protein modification > phosphorylation > CAMK protein kinase superfamily > SNF1-related protein kinase (SnRK2)
Identifier: 18.4.5.2
Parent bin: Protein modification > phosphorylation > CAMK protein kinase superfamily
